Cornified envelope formation - Vespa crabro (European hornet)
KEGG pathway vcrb04382
Organism: Vespa crabro (European hornet) (Eukaryotes > Animals > Insects > Hymenoptera)
Projected from a reference pathway through KEGG orthologs, so not all of it need apply to this organism.
Class: Organismal Systems > Development and regeneration

[Genes]
* pyd (124431123): tight junction protein ZO-2 isoform X1 [K05701]
* shot (124428424): microtubule-actin cross-linking factor 1 isoform X1 [K10382]
* LanA (124423311): laminin subunit alpha [K06240]
* Col4a1 (124428876): collagen alpha-1(IV) chain [K06237]
* 124428877: collagen alpha-5(IV) chain-like [K06237]
* Liprin-gamma (124425220): kazrin isoform X1 [K28344]
* Tg (124424991): annulin isoform X1 [K05619; EC 2.3.2.13]
* 124430153: hemocyte protein-glutamine gamma-glutamyltransferase-like [K05619; EC 2.3.2.13]
* 124425473: elongation of very long chain fatty acids protein 1-like isoform X1 [K10247; EC 2.3.1.199]
* 124423161: elongation of very long chain fatty acids protein 4-like [K10249; EC 2.3.1.199]
* Fatp3 (124424591): long-chain fatty acid transport protein 4-like isoform X1 [K08745; EC 6.2.1.-]
* Fatp1 (124429404): long-chain fatty acid transport protein 4 isoform X1 [K08745; EC 6.2.1.-]
* 124429476: long-chain fatty acid transport protein 4-like [K08745; EC 6.2.1.-]
* Spt-I (124426775): serine palmitoyltransferase 1 [K00654; EC 2.3.1.50]
* lace (124430441): serine palmitoyltransferase 2 [K00654; EC 2.3.1.50]
* Kdsr (124432866): 3-ketodihydrosphingosine reductase [K04708; EC 1.1.1.102]
* GlcT (124426256): ceramide glucosyltransferase isoform X1 [K00720; EC 2.4.1.80]
* 124427165: lysosomal acid glucosylceramidase-like [K01201; EC 3.2.1.45]
* mts (124429628): serine/threonine-protein phosphatase 2A catalytic subunit alpha isoform [K04382; EC 3.1.3.16]
* Pp2A-29B (124423265): serine/threonine-protein phosphatase 2A 65 kDa regulatory subunit [K03456]
* tws (124423547): serine/threonine-protein phosphatase 2A 55 kDa regulatory subunit [K04354]
* 124422960: uncharacterized protein LOC124422960 isoform X1 [K11583]
* 124432232: serine/threonine-protein phosphatase 2A regulatory subunit B'' subunit gamma-like [K11583]
* 124425684: serine/threonine-protein phosphatase 2A 56 kDa regulatory subunit gamma isoform-like isoform X1 [K11584]
* wdb (124426161): serine/threonine-protein phosphatase 2A 56 kDa regulatory subunit epsilon isoform isoform X1 [K11584]
* 124425912: furin-like protease 1 isoform X1 [K01349; EC 3.4.21.75]
* 124432639: bleomycin hydrolase isoform X1 [K01372; EC 3.4.22.40]
